MapMan bin: Cell wall organisation > sporopollenin > biosynthesis > transcriptional key regulator (MS188)
Species: Setaria italica
Database: MapMan bin assignment (PLAZA 5.0)
Identifier: 21.8.1.2
Parent bin: Cell wall organisation > sporopollenin > biosynthesis

Genes assigned to this bin (1):
- Seita.7G132600
